Pathway: Mismatch repair - Cinclus cinclus (white-throated dipper)
KEGG pathway ccic03430
Organism: Cinclus cinclus (white-throated dipper) (Eukaryotes > Animals > Birds > Passeriformes)
Projected from a reference pathway through KEGG orthologs, so not all of it need apply to this organism.
Only part of this genome's gene assignments is listed here.
Class: Genetic Information Processing > Replication and repair

Genes
* 134056052: DNA polymerase delta catalytic subunit-like [K02327; EC 2.7.7.7]
* 134057157: LOW QUALITY PROTEIN: DNA polymerase delta catalytic subunit-like [K02327; EC 2.7.7.7]
* POLD2 (134054628): DNA polymerase delta subunit 2 [K02328]
* POLD3 (134054919): DNA polymerase delta subunit 3 [K03504]
* POLD4 (134045202): DNA polymerase delta subunit 4 [K03505]
* PCNA (134054666): proliferating cell nuclear antigen [K04802]
* RPA1 (134052644): replication factor A1 [K07466]
* MLH1 (134046690): DNA mismatch repair protein MLH1 [K08734]
* MSH2 (134042217): DNA mismatch repair protein MSH2 [K08735]
* MSH3 (134056702): DNA mismatch repair protein MSH3 [K08736]
* MSH6 (134042726): DNA mismatch repair protein MSH6 [K08737]
* MLH3 (134045384): DNA mismatch repair protein MLH3 [K08739]
* RPA2 (134053794): replication factor A2 [K10739]
* RPA3 (134045415): replication factor A3 [K10740]
* EXO1 (134041893): exonuclease 1 [K10746; EC 3.1.-.-]
* RFC1 (134044301): replication factor C subunit 1 [K10754]
* RFC4 (134047811): replication factor C subunit 2/4 [K10755]
* RFC2 (134052544): replication factor C subunit 2/4 [K10755]
* RFC5 (134050962): replication factor C subunit 3/5 [K10756]
* RFC3 (134057715): replication factor C subunit 3/5 [K10756]
* PMS2 (134050330): DNA mismatch repair protein PMS2 [K10858]
